EMBL GEMs Hydrogenimonas thermophila EP1 55 1: Threonine and Lysine Metabolism
Organism: Hydrogenimonas thermophila EP1 55 1
12 reactions and 15 genes.
The model file names no subsystems; reactions are grouped by the subsystem or pathway that their identifiers have in BiGG, VMH, KEGG or MetaCyc, so a group may be only a fragment of its pathway.

- L-Aspartate + ATP <=> 4-Phospho-L-aspartate + ADP in the cytosol. Aspartate kinase (EC 2.7.2.4), encoded by WP_092911268.1 or WP_092914258.1.
- L-Aspartate 4-semialdehyde + NADP+ + Phosphate <=> 4-Phospho-L-aspartate + H+ + NADPH in the cytosol. Aspartate-semialdehyde dehydrogenase (EC 1.2.1.11), encoded by WP_092910722.1.
- L-Homoserine + NADP+ <=> L-Aspartate 4-semialdehyde + H+ + NADPH in the cytosol. Homoserine dehydrogenase (NADPH) (EC 1.1.1.3), encoded by WP_092912985.1.
- L-Aspartate 4-semialdehyde + Pyruvate => 2,3-Dihydrodipicolinate + H+ + 2 H2O in the cytosol. Dihydrodipicolinate synthase, encoded by WP_092911428.1.
- 2,3-Dihydrodipicolinate + H+ + NADPH => NADP+ + 2,3,4,5-Tetrahydrodipicolinate in the cytosol. Dihydrodipicolinate reductase (NADPH) (EC 1.3.1.26), encoded by WP_092912999.1.
- H2O + Succinyl-CoA + 2,3,4,5-Tetrahydrodipicolinate => CoA + N-Succinyl-2-L-amino-6-oxoheptanedioate in the cytosol. Tetrahydrodipicolinate succinylase (EC 2.3.1.117), encoded by WP_092912288.1.
- 2-Oxoglutarate + N-Succinyl-LL-2,6-diaminoheptanedioate <=> L-Glutamate + N-Succinyl-2-L-amino-6-oxoheptanedioate in the cytosol. Succinyldiaminopimelate transaminase (EC 2.6.1.17), encoded by WP_092913632.1 or WP_092914055.1.
- ATP + L-Homoserine => ADP + H+ + O-Phospho-L-homoserine in the cytosol. Homoserine kinase (EC 2.7.1.39), encoded by WP_092910661.1 or WP_092911393.1.
- H2O + O-Phospho-L-homoserine => Phosphate + L-Threonine in the cytosol. Threonine synthase (EC 4.2.3.1), encoded by WP_092912339.1.
- H2O + N-Succinyl-LL-2,6-diaminoheptanedioate => LL-2,6-Diaminoheptanedioate + Succinate in the cytosol. Succinyl-diaminopimelate desuccinylase (EC 3.5.1.18), encoded by WP_092912565.1.
- LL-2,6-Diaminoheptanedioate <=> Meso-2,6-Diaminoheptanedioate in the cytosol. Diaminopimelate epimerase (EC 5.1.1.7), encoded by WP_092910633.1.
- Meso-2,6-Diaminoheptanedioate + H+ => CO2 + L-Lysine in the cytosol. Diaminopimelate decarboxylase (EC 4.1.1.20), encoded by WP_092912454.1.

Genes: WP_092910722.1, WP_092911268.1, WP_092914258.1, WP_092912454.1, WP_092910633.1, WP_092912999.1, WP_092911428.1, WP_092912985.1, WP_092910661.1, WP_092911393.1, WP_092912565.1, WP_092913632.1, WP_092914055.1, WP_092912288.1, WP_092912339.1